Heme O biosynthesis in Lysinibacillus macroides

Class: Porphyrin-containing compound metabolism. Proteins placed by automatic annotation (unreviewed entries).

Sub-pathway: heme O from protoheme
Step 1 of 1: heme o synthase (EC 2.5.1.141). Genes: ctaB (ADM90_04210, A0A0M9DK64), ctaB (ADM90_17085, A0A0N0CV55)
  heme b + (2E,6E)-farnesyl diphosphate + H2O = Fe(II)-heme o + diphosphate [RHEA:28070]
